# Lipoic acid metabolism - Acholeplasma laidlawii
KEGG pathway acl00785
Organism: Acholeplasma laidlawii (Prokaryotes > Bacteria > Mycoplasmatota > Acholeplasma)
Projected from a reference pathway through KEGG orthologs, so not all of it need apply to this organism.
Class: Metabolism > Metabolism of cofactors and vitamins

[Pyruvate oxidation, pyruvate => acetyl-CoA (module M00307, complete in this genome)]
1. Pyruvate + Thiamin diphosphate => 2-(alpha-Hydroxyethyl)thiamine diphosphate. Pyruvate + Thiamin diphosphate <=> 2-(alpha-Hydroxyethyl)thiamine diphosphate + CO2 (R00014, EC 1.2.4.1). Catalysed by pyruvate dehydrogenase E1 component subunit alpha: pdhA (ACL_1312); pyruvate dehydrogenase E1 component subunit beta: pdhB (ACL_1311).
2. 2-(alpha-Hydroxyethyl)thiamine diphosphate + Enzyme N6-(lipoyl)lysine <=> [Dihydrolipoyllysine-residue acetyltransferase] S-acetyldihydrolipoyllysine + Thiamin diphosphate (R03270, EC 1.2.4.1). Catalysed by pyruvate dehydrogenase E1 component subunit alpha: pdhA; pyruvate dehydrogenase E1 component subunit beta: pdhB.
3. [Dihydrolipoyllysine-residue acetyltransferase] S-acetyldihydrolipoyllysine => Acetyl-CoA + Enzyme N6-(dihydrolipoyl)lysine. Acetyl-CoA + Enzyme N6-(dihydrolipoyl)lysine <=> CoA + [Dihydrolipoyllysine-residue acetyltransferase] S-acetyldihydrolipoyllysine (R02569, EC 2.3.1.12). Catalysed by pyruvate dehydrogenase E2 component (dihydrolipoyllysine-residue acetyltransferase): pdhC (ACL_1310).
- Alternative to steps 1-3: Pyruvate => Acetyl-CoA. Pyruvate + CoA + NAD+ <=> Acetyl-CoA + CO2 + NADH + H+ (R00209, EC 1.2.1.104). Catalysed by pyruvate dehydrogenase E1 component subunit alpha: pdhA; pyruvate dehydrogenase E1 component subunit beta: pdhB; dihydrolipoyl dehydrogenase: pdhD (ACL_1309); pyruvate dehydrogenase E2 component (dihydrolipoyllysine-residue acetyltransferase): pdhC.
4. Enzyme N6-(dihydrolipoyl)lysine <=> Enzyme N6-(lipoyl)lysine. Enzyme N6-(dihydrolipoyl)lysine + NAD+ <=> Enzyme N6-(lipoyl)lysine + NADH + H+ (R07618, EC 1.8.1.4). Catalysed by dihydrolipoyl dehydrogenase: pdhD.

[Glycine cleavage system (module M00621, complete in this genome)]
1. Glycine + Lipoylprotein <=> [Protein]-S8-aminomethyldihydrolipoyllysine + CO2 (R03425, EC 1.4.4.2). Catalysed by glycine cleavage system P protein (glycine dehydrogenase) subunit 1: gcvPA (ACL_0396); glycine cleavage system P protein (glycine dehydrogenase) subunit 2: gcvPB (ACL_0395).
2. [Protein]-S8-aminomethyldihydrolipoyllysine + Tetrahydrofolate <=> Dihydrolipoylprotein + 5,10-Methylenetetrahydrofolate + Ammonia (R04125, EC 2.1.2.10). Catalysed by glycine cleavage system T protein (aminomethyltransferase): gcvT (ACL_0398).
3. Dihydrolipoylprotein <=> Lipoylprotein. Dihydrolipoylprotein + NAD+ <=> Lipoylprotein + NADH + H+ (R03815, EC 1.8.1.4). Catalysed by dihydrolipoyl dehydrogenase: pdhD.
4. From the substrate of step 2: Glycine + Tetrahydrofolate => Ammonia + 5,10-Methylenetetrahydrofolate. Glycine + Tetrahydrofolate + NAD+ <=> 5,10-Methylenetetrahydrofolate + Ammonia + CO2 + NADH + H+ (R01221, EC 1.4.1.27). Catalysed by glycine cleavage system P protein (glycine dehydrogenase) subunit 1: gcvPA; glycine cleavage system P protein (glycine dehydrogenase) subunit 2: gcvPB; dihydrolipoyl dehydrogenase: pdhD; glycine cleavage system T protein (aminomethyltransferase): gcvT; glycine cleavage system H protein: gcvH (ACL_0397).

[Further reactions]
- (R)-Lipoate => Lipoyl-AMP. ATP + (R)-Lipoate <=> Diphosphate + Lipoyl-AMP (R07770, EC 6.3.1.20). Catalysed by lipoate---protein ligase: lplA1 (ACL_0552), lplA2 (ACL_1307).
- Octanoic acid => [Lipoyl-carrier protein E2]-N6-octanoyl-L-lysine. ATP + Octanoic acid + Lipoyl-carrier protein E2 <=> [Lipoyl-carrier protein E2]-N6-octanoyl-L-lysine + AMP + Diphosphate (R12429, EC 6.3.1.20). Catalysed by lipoate---protein ligase: lplA1, lplA2.
- (R)-Lipoate => Lipoylprotein. ATP + (R)-Lipoate + Glycine cleavage system H <=> Lipoylprotein + AMP + Diphosphate (R12433, EC 6.3.1.20). Catalysed by lipoate---protein ligase: lplA1, lplA2.
- Dihydrolipoate => Dihydrolipoyl-AMP. ATP + Dihydrolipoate <=> Dihydrolipoyl-AMP + Diphosphate (R12434). Catalysed by lipoate---protein ligase: lplA1, lplA2.
- (R)-Lipoate => Enzyme N6-(lipoyl)lysine. ATP + (R)-Lipoate + Lipoyl-carrier protein E2 <=> Enzyme N6-(lipoyl)lysine + AMP + Diphosphate (R12449, EC 6.3.1.20). Catalysed by lipoate---protein ligase: lplA1, lplA2.

[Modules complete in this genome]
- Glycine cleavage system (M00621)
- Pyruvate oxidation, pyruvate => acetyl-CoA (M00307)
